# Lipoic acid metabolism - Chryseobacterium joostei
KEGG pathway cjt00785
Organism: Chryseobacterium joostei (Prokaryotes > Bacteria > Bacteroidota > Chryseobacterium)
Projected from a reference pathway through KEGG orthologs, so not all of it need apply to this organism.
Class: Metabolism > Metabolism of cofactors and vitamins

Pyruvate oxidation, pyruvate => acetyl-CoA (module M00307, complete in this genome):
1. Pyruvate + Thiamin diphosphate => 2-(alpha-Hydroxyethyl)thiamine diphosphate. Pyruvate + Thiamin diphosphate <=> 2-(alpha-Hydroxyethyl)thiamine diphosphate + CO2 (R00014, EC 1.2.4.1). Catalysed by pyruvate dehydrogenase E1 component subunit alpha: pdhA (EG359_01685); pyruvate dehydrogenase E1 component subunit beta: EG359_09935.
2. 2-(alpha-Hydroxyethyl)thiamine diphosphate + Enzyme N6-(lipoyl)lysine <=> [Dihydrolipoyllysine-residue acetyltransferase] S-acetyldihydrolipoyllysine + Thiamin diphosphate (R03270, EC 1.2.4.1). Catalysed by pyruvate dehydrogenase E1 component subunit alpha: pdhA; pyruvate dehydrogenase E1 component subunit beta: EG359_09935.
3. [Dihydrolipoyllysine-residue acetyltransferase] S-acetyldihydrolipoyllysine => Acetyl-CoA + Enzyme N6-(dihydrolipoyl)lysine. Acetyl-CoA + Enzyme N6-(dihydrolipoyl)lysine <=> CoA + [Dihydrolipoyllysine-residue acetyltransferase] S-acetyldihydrolipoyllysine (R02569, EC 2.3.1.12). Catalysed by pyruvate dehydrogenase E2 component (dihydrolipoyllysine-residue acetyltransferase): EG359_01690.
Alternative to steps 1-3: Pyruvate => Acetyl-CoA. Pyruvate + CoA + NAD+ <=> Acetyl-CoA + CO2 + NADH + H+ (R00209, EC 1.2.1.104). Catalysed by pyruvate dehydrogenase E1 component subunit alpha: pdhA; pyruvate dehydrogenase E1 component subunit beta: EG359_09935; dihydrolipoyl dehydrogenase: lpdA (EG359_00200), lpdA (EG359_04475), lpdA (EG359_07225); pyruvate dehydrogenase E2 component (dihydrolipoyllysine-residue acetyltransferase): EG359_01690.
4. Enzyme N6-(dihydrolipoyl)lysine <=> Enzyme N6-(lipoyl)lysine. Enzyme N6-(dihydrolipoyl)lysine + NAD+ <=> Enzyme N6-(lipoyl)lysine + NADH + H+ (R07618, EC 1.8.1.4). Catalysed by dihydrolipoyl dehydrogenase: lpdA.

Lipoic acid biosynthesis, plants and bacteria, octanoyl-ACP => dihydrolipoyl-E2/H (module M00881, complete in this genome):
1. Octanoyl-[acp] => [Lipoyl-carrier protein E2]-N6-octanoyl-L-lysine. Octanoyl-[acp] + Lipoyl-carrier protein E2 <=> [Lipoyl-carrier protein E2]-N6-octanoyl-L-lysine + Acyl-carrier protein (R12427, EC 2.3.1.181). Catalysed by lipoyl(octanoyl) transferase: lipB (EG359_22055).
2. [Lipoyl-carrier protein E2]-N6-octanoyl-L-lysine => Enzyme N6-(dihydrolipoyl)lysine. [Lipoyl-carrier protein E2]-N6-octanoyl-L-lysine + [Fe-S] cluster scaffold protein carrying a [4Fe-4S]2+ cluster + 2 S-Adenosyl-L-methionine + 2 Reduced [2Fe-2S] ferredoxin + 8 H+ <=> Enzyme N6-(dihydrolipoyl)lysine + [Fe-S] cluster scaffold protein + 2 Hydrogen sulfide + 4 Fe2+ + 2 L-Methionine + 2 5'-Deoxyadenosine + 2 Oxidized [2Fe-2S] ferredoxin (R12423, EC 2.8.1.8). Catalysed by lipoyl synthase: lipA (EG359_20700).
3. From the substrate of step 1: Octanoyl-[acp] => [Glycine cleavage system H]-N6-octanoyl-L-lysine. Octanoyl-[acp] + Glycine cleavage system H <=> [Glycine cleavage system H]-N6-octanoyl-L-lysine + Acyl-carrier protein (R12428, EC 2.3.1.181). Catalysed by lipoyl(octanoyl) transferase: lipB.
4. [Glycine cleavage system H]-N6-octanoyl-L-lysine => Dihydrolipoylprotein. [Glycine cleavage system H]-N6-octanoyl-L-lysine + [Fe-S] cluster scaffold protein carrying a [4Fe-4S]2+ cluster + 2 S-Adenosyl-L-methionine + 2 Reduced [2Fe-2S] ferredoxin + 8 H+ <=> Dihydrolipoylprotein + [Fe-S] cluster scaffold protein + 2 Hydrogen sulfide + 4 Fe2+ + 2 L-Methionine + 2 5'-Deoxyadenosine + 2 Oxidized [2Fe-2S] ferredoxin (R12424, EC 2.8.1.8). Catalysed by lipoyl synthase: lipA.

Glycine cleavage system (module M00621, complete in this genome):
1. Glycine + Lipoylprotein <=> [Protein]-S8-aminomethyldihydrolipoyllysine + CO2 (R03425, EC 1.4.4.2). Catalysed by glycine cleavage system P protein (glycine dehydrogenase): gcvP (EG359_05170).
2. [Protein]-S8-aminomethyldihydrolipoyllysine + Tetrahydrofolate <=> Dihydrolipoylprotein + 5,10-Methylenetetrahydrofolate + Ammonia (R04125, EC 2.1.2.10). Catalysed by glycine cleavage system T protein (aminomethyltransferase): gcvT (EG359_22285).
3. Dihydrolipoylprotein <=> Lipoylprotein. Dihydrolipoylprotein + NAD+ <=> Lipoylprotein + NADH + H+ (R03815, EC 1.8.1.4). Catalysed by dihydrolipoyl dehydrogenase: lpdA.
4. From the substrate of step 2: Glycine + Tetrahydrofolate => Ammonia + 5,10-Methylenetetrahydrofolate. Glycine + Tetrahydrofolate + NAD+ <=> 5,10-Methylenetetrahydrofolate + Ammonia + CO2 + NADH + H+ (R01221, EC 1.4.1.27). Catalysed by glycine cleavage system P protein (glycine dehydrogenase): gcvP; dihydrolipoyl dehydrogenase: lpdA; glycine cleavage system T protein (aminomethyltransferase): gcvT; glycine cleavage system H protein: gcvH (EG359_18115).

Further reactions:
2-Oxoglutarate + Thiamin diphosphate => 3-Carboxy-1-hydroxypropyl-ThPP. 2-Oxoglutarate + Thiamin diphosphate <=> 3-Carboxy-1-hydroxypropyl-ThPP + CO2 (R00621, EC 1.2.4.2). Catalysed by 2-oxoglutarate dehydrogenase E1 component: EG359_04215.
3-Carboxy-1-hydroxypropyl-ThPP + Enzyme N6-(lipoyl)lysine <=> [Dihydrolipoyllysine-residue succinyltransferase] S-succinyldihydrolipoyllysine + Thiamin diphosphate (R03316, EC 1.2.4.2). Catalysed by 2-oxoglutarate dehydrogenase E1 component: EG359_04215.
Links Thiamin diphosphate + 3-Methyl-2-oxobutanoic acid and 2-Methyl-1-hydroxypropyl-ThPP. 3-Methyl-2-oxobutanoic acid + Thiamin diphosphate <=> 2-Methyl-1-hydroxypropyl-ThPP + CO2 (R07599, EC 1.2.4.4). Catalysed by 2-oxoisovalerate dehydrogenase E1 component: EG359_21545.
Links 2-Methyl-1-hydroxypropyl-ThPP + Enzyme N6-(lipoyl)lysine and Thiamin diphosphate + [Dihydrolipoyllysine-residue (2-methylpropanoyl)transferase] S-(2-methylpropanoyl)dihydrolipoyllysine. 2-Methyl-1-hydroxypropyl-ThPP + Enzyme N6-(lipoyl)lysine <=> [Dihydrolipoyllysine-residue (2-methylpropanoyl)transferase] S-(2-methylpropanoyl)dihydrolipoyllysine + Thiamin diphosphate (R07600, EC 1.2.4.4). Catalysed by 2-oxoisovalerate dehydrogenase E1 component: EG359_21545.
Links Thiamin diphosphate + 4-Methyl-2-oxopentanoate and 3-Methyl-1-hydroxybutyl-ThPP. 4-Methyl-2-oxopentanoate + Thiamin diphosphate <=> 3-Methyl-1-hydroxybutyl-ThPP + CO2 (R07601, EC 1.2.4.4). Catalysed by 2-oxoisovalerate dehydrogenase E1 component: EG359_21545.
Links 3-Methyl-1-hydroxybutyl-ThPP + Enzyme N6-(lipoyl)lysine and Thiamin diphosphate + [Dihydrolipoyllysine-residue (2-methylpropanoyl)transferase] S-(3-methylbutanoyl)dihydrolipoyllysine. 3-Methyl-1-hydroxybutyl-ThPP + Enzyme N6-(lipoyl)lysine <=> [Dihydrolipoyllysine-residue (2-methylpropanoyl)transferase] S-(3-methylbutanoyl)dihydrolipoyllysine + Thiamin diphosphate (R07602, EC 1.2.4.4). Catalysed by 2-oxoisovalerate dehydrogenase E1 component: EG359_21545.
Links Thiamin diphosphate + (S)-3-Methyl-2-oxopentanoic acid and 2-Methyl-1-hydroxybutyl-ThPP. (S)-3-Methyl-2-oxopentanoic acid + Thiamin diphosphate <=> 2-Methyl-1-hydroxybutyl-ThPP + CO2 (R07603, EC 1.2.4.4). Catalysed by 2-oxoisovalerate dehydrogenase E1 component: EG359_21545.
Links 2-Methyl-1-hydroxybutyl-ThPP + Enzyme N6-(lipoyl)lysine and Thiamin diphosphate + [Dihydrolipoyllysine-residue (2-methylpropanoyl)transferase] S-(2-methylbutanoyl)dihydrolipoyllysine. 2-Methyl-1-hydroxybutyl-ThPP + Enzyme N6-(lipoyl)lysine <=> [Dihydrolipoyllysine-residue (2-methylpropanoyl)transferase] S-(2-methylbutanoyl)dihydrolipoyllysine + Thiamin diphosphate (R07604, EC 1.2.4.4). Catalysed by 2-oxoisovalerate dehydrogenase E1 component: EG359_21545.
[Dihydrolipoyllysine-residue succinyltransferase] S-glutaryldihydrolipoyllysine => Enzyme N6-(dihydrolipoyl)lysine + Glutaryl-CoA. Glutaryl-CoA + Enzyme N6-(dihydrolipoyl)lysine <=> CoA + [Dihydrolipoyllysine-residue succinyltransferase] S-glutaryldihydrolipoyllysine (R02571, EC 2.3.1.61). Catalysed by 2-oxoglutarate dehydrogenase E2 component (dihydrolipoamide succinyltransferase): EG359_04115, odhB (EG359_04210).
[Dihydrolipoyllysine-residue succinyltransferase] S-succinyldihydrolipoyllysine => Succinyl-CoA + Enzyme N6-(dihydrolipoyl)lysine. Succinyl-CoA + Enzyme N6-(dihydrolipoyl)lysine <=> CoA + [Dihydrolipoyllysine-residue succinyltransferase] S-succinyldihydrolipoyllysine (R02570, EC 2.3.1.61). Catalysed by 2-oxoglutarate dehydrogenase E2 component (dihydrolipoamide succinyltransferase): EG359_04115, odhB.

Modules complete in this genome:
Glycine cleavage system (M00621)
Pyruvate oxidation, pyruvate => acetyl-CoA (M00307)
Lipoic acid biosynthesis, plants and bacteria, octanoyl-ACP => dihydrolipoyl-E2/H (M00881)
